Aminoacyl-tRNA biosynthesis - Suicoccus acidiformans
KEGG pathway abae00970
Organism: Suicoccus acidiformans (Prokaryotes > Bacteria > Bacilli > Suicoccus)
The steps and any description are KEGG's general ones. This genome's genes are matched to them by orthology.
Class: Genetic Information Processing > Translation

[Reactions]
L-Tyrosine => L-Tyrosyl-tRNA(Tyr). ATP + L-Tyrosine + tRNA(Tyr) <=> AMP + Diphosphate + L-Tyrosyl-tRNA(Tyr) (R02918, EC 6.1.1.1). Catalysed by tyrosyl-tRNA synthetase: CL176_11385.
L-Alanine => L-Alanyl-tRNA. ATP + L-Alanine + tRNA(Ala) <=> AMP + Diphosphate + L-Alanyl-tRNA (R03038, EC 6.1.1.7). Catalysed by alanyl-tRNA synthetase: CL176_05145.
L-Arginine => L-Arginyl-tRNA(Arg). ATP + L-Arginine + tRNA(Arg) <=> AMP + Diphosphate + L-Arginyl-tRNA(Arg) (R03646, EC 6.1.1.19). Catalysed by arginyl-tRNA synthetase: CL176_10510.
L-Asparaginyl-tRNA(Asn) => L-Aspartyl-tRNA(Asn). L-Asparaginyl-tRNA(Asn) + L-Glutamate + Orthophosphate + ADP <=> L-Aspartyl-tRNA(Asn) + L-Glutamine + ATP + H2O (R04212, EC 6.3.5.6). Catalysed by aspartyl-tRNA(Asn)/glutamyl-tRNA(Gln) amidotransferase subunit A: CL176_01540; aspartyl-tRNA(Asn)/glutamyl-tRNA(Gln) amidotransferase subunit B: CL176_01545; aspartyl-tRNA(Asn)/glutamyl-tRNA(Gln) amidotransferase subunit C: CL176_01535.
L-Cysteine => L-Cysteinyl-tRNA(Cys). ATP + L-Cysteine + tRNA(Cys) <=> AMP + Diphosphate + L-Cysteinyl-tRNA(Cys) (R03650, EC 6.1.1.16). Catalysed by cysteinyl-tRNA synthetase: CL176_11980.
L-Glutamate => L-Glutamyl-tRNA(Gln). ATP + L-Glutamate + tRNA(Gln) <=> AMP + Diphosphate + L-Glutamyl-tRNA(Gln) (R03651, EC 6.1.1.24). Catalysed by nondiscriminating glutamyl-tRNA synthetase: CL176_11985.
Glutaminyl-tRNA => L-Glutamyl-tRNA(Gln). Glutaminyl-tRNA + L-Glutamate + Orthophosphate + ADP <=> L-Glutamyl-tRNA(Gln) + L-Glutamine + ATP + H2O (R03905, EC 6.3.5.7). Catalysed by aspartyl-tRNA(Asn)/glutamyl-tRNA(Gln) amidotransferase subunit A: CL176_01540; aspartyl-tRNA(Asn)/glutamyl-tRNA(Gln) amidotransferase subunit B: CL176_01545; aspartyl-tRNA(Asn)/glutamyl-tRNA(Gln) amidotransferase subunit C: CL176_01535.
Glycine => Glycyl-tRNA(Gly). ATP + Glycine + tRNA(Gly) <=> AMP + Diphosphate + Glycyl-tRNA(Gly) (R03654, EC 6.1.1.14). Catalysed by glycyl-tRNA synthetase alpha chain: glyQ (CL176_07850); glycyl-tRNA synthetase beta chain: CL176_07845.
L-Histidine => L-Histidyl-tRNA(His). ATP + L-Histidine + tRNA(His) <=> AMP + Diphosphate + L-Histidyl-tRNA(His) (R03655, EC 6.1.1.21). Catalysed by histidyl-tRNA synthetase: CL176_07915.
L-Isoleucine => L-Isoleucyl-tRNA(Ile). ATP + L-Isoleucine + tRNA(Ile) <=> AMP + Diphosphate + L-Isoleucyl-tRNA(Ile) (R03656, EC 6.1.1.5). Catalysed by isoleucyl-tRNA synthetase: CL176_08115.
L-Leucine => L-Leucyl-tRNA. ATP + L-Leucine + tRNA(Leu) <=> AMP + Diphosphate + L-Leucyl-tRNA (R03657, EC 6.1.1.4). Catalysed by leucyl-tRNA synthetase: CL176_04325.
L-Lysine => L-Lysyl-tRNA. ATP + L-Lysine + tRNA(Lys) <=> AMP + Diphosphate + L-Lysyl-tRNA (R03658, EC 6.1.1.6). Catalysed by lysyl-tRNA synthetase, class II: lysS (CL176_11295).
L-Methionine => L-Methionyl-tRNA. ATP + L-Methionine + tRNA(Met) <=> AMP + Diphosphate + L-Methionyl-tRNA (R03659, EC 6.1.1.10). Catalysed by methionyl-tRNA synthetase: CL176_11375.
L-Methionyl-tRNA + 10-Formyltetrahydrofolate <=> Tetrahydrofolate + N-Formylmethionyl-tRNA (R03940, EC 2.1.2.9). Catalysed by methionyl-tRNA formyltransferase: CL176_06075.
L-Phenylalanine => L-Phenylalanyl-tRNA(Phe). ATP + L-Phenylalanine + tRNA(Phe) <=> AMP + Diphosphate + L-Phenylalanyl-tRNA(Phe) (R03660, EC 6.1.1.20). Catalysed by phenylalanyl-tRNA synthetase alpha chain: CL176_04600; phenylalanyl-tRNA synthetase beta chain: CL176_04605.
L-Proline => L-Prolyl-tRNA(Pro). ATP + L-Proline + tRNA(Pro) <=> AMP + Diphosphate + L-Prolyl-tRNA(Pro) (R03661, EC 6.1.1.15). Catalysed by prolyl-tRNA synthetase: CL176_00775.
L-Serine => L-Seryl-tRNA(Ser). ATP + L-Serine + tRNA(Ser) <=> AMP + Diphosphate + L-Seryl-tRNA(Ser) (R03662, EC 6.1.1.11). Catalysed by seryl-tRNA synthetase: CL176_08290.
L-Threonine => L-Threonyl-tRNA(Thr). ATP + L-Threonine + tRNA(Thr) <=> AMP + Diphosphate + L-Threonyl-tRNA(Thr) (R03663, EC 6.1.1.3). Catalysed by threonyl-tRNA synthetase: CL176_03245.
L-Tryptophan => L-Tryptophanyl-tRNA(Trp). ATP + L-Tryptophan + tRNA(Trp) <=> AMP + Diphosphate + L-Tryptophanyl-tRNA(Trp) (R03664, EC 6.1.1.2). Catalysed by tryptophanyl-tRNA synthetase: trpS (CL176_03155).
L-Valine => L-Valyl-tRNA(Val). ATP + L-Valine + tRNA(Val) <=> AMP + Diphosphate + L-Valyl-tRNA(Val) (R03665, EC 6.1.1.9). Catalysed by valyl-tRNA synthetase: CL176_04725.
L-Aspartate => L-Aspartyl-tRNA(Asp). tRNA(Asp) + L-Aspartate + ATP <=> L-Aspartyl-tRNA(Asp) + Diphosphate + AMP (R05577, EC 6.1.1.12). Catalysed by aspartyl-tRNA synthetase: CL176_07910.
L-Glutamate => L-Glutamyl-tRNA(Glu). tRNA(Glu) + L-Glutamate + ATP <=> L-Glutamyl-tRNA(Glu) + Diphosphate + AMP (R05578, EC 6.1.1.24). Catalysed by nondiscriminating glutamyl-tRNA synthetase: CL176_11985.
L-Serine => L-Seryl-tRNA(Sec). ATP + L-Serine + tRNA(Sec) <=> AMP + Diphosphate + L-Seryl-tRNA(Sec) (R08218, EC 6.1.1.11). Catalysed by seryl-tRNA synthetase: CL176_08290.

[Other genes on the map]
CL176_00845: tRNA-Ala [K14218]
CL176_04040: tRNA-Ala [K14218]
CL176_01130: tRNA-Ala [K14218]
CL176_04160: tRNA-Ala [K14218]
CL176_08345: tRNA-Arg [K14219]
CL176_04030: tRNA-Arg [K14219]
CL176_04150: tRNA-Arg [K14219]
CL176_03635: tRNA-Arg [K14219]
CL176_01145: tRNA-Asn [K14220]
CL176_11840: tRNA-Asn [K14220]
CL176_01165: tRNA-Asp [K14221]
CL176_04060: tRNA-Asp [K14221]
CL176_04170: tRNA-Asp [K14221]
CL176_01195: tRNA-Cys [K14222]
CL176_01190: tRNA-Gln [K14223]
CL176_04080: tRNA-Glu [K14224]
CL176_01155: tRNA-Glu [K14224]
CL176_04190: tRNA-Glu [K14224]
CL176_04065: tRNA-Gly [K14225]
CL176_04020: tRNA-Gly [K14225]
CL176_04140: tRNA-Gly [K14225]
CL176_04095: tRNA-Gly [K14225]
CL176_04175: tRNA-Gly [K14225]
CL176_01185: tRNA-His [K14226]
CL176_01125: tRNA-Ile [K14227]
CL176_04070: tRNA-Ile [K14227]
CL176_04180: tRNA-Ile [K14227]
CL176_01200: tRNA-Leu [K14228]
CL176_04025: tRNA-Leu [K14228]
CL176_04145: tRNA-Leu [K14228]
CL176_04010: tRNA-Leu [K14228]
CL176_04130: tRNA-Leu [K14228]
CL176_04005: tRNA-Lys [K14229]
CL176_04125: tRNA-Lys [K14229]
CL176_10415: tRNA-Lys [K14229]
CL176_04045: tRNA-Met [K14230]
CL176_04050: tRNA-Met [K14230]
CL176_04055: tRNA-Met [K14230]
CL176_04090: tRNA-Met [K14230]
CL176_04165: tRNA-Met [K14230]
CL176_01170: tRNA-Phe [K14231]
CL176_04035: tRNA-Pro [K14232]
CL176_04155: tRNA-Pro [K14232]
CL176_04085: tRNA-Ser [K14233]
CL176_04075: tRNA-Ser [K14233]
CL176_04185: tRNA-Ser [K14233]
CL176_01150: tRNA-Ser [K14233]
CL176_04195: tRNA-Ser [K14233]
CL176_04015: tRNA-Thr [K14234]
CL176_09090: tRNA-Thr [K14234]
CL176_04135: tRNA-Thr [K14234]
CL176_11835: tRNA-Thr [K14234]
CL176_01180: tRNA-Trp [K14235]
CL176_01175: tRNA-Tyr [K14236]
CL176_01160: tRNA-Val [K14237]
CL176_03130: tRNA-Val [K14237]
CL176_04000: tRNA-Val [K14237]
CL176_04120: tRNA-Val [K14237]
